AGORA2 Acinetobacter junii CIP 64 5: Terpenoid backbone biosynthesis
Organism: Acinetobacter junii CIP 64 5
17 reactions and 15 genes.

1. 1-deoxy-D-xylulose 5-phosphate synthase (DXPS), EC 4.1.3.37
   Glyceraldehyde 3-phosphate + proton + Pyruvate -> Carbon dioxide + 1-deoxy-D-xylulose 5-phosphate  (cytosol)
   Genes: 1217664.3.2532.peg

2. 1-deoxy-D-xylulose reductoisomerase, reversible (DXPRIr), EC 1.1.1.267
   1-deoxy-D-xylulose 5-phosphate + proton + Nicotinamide adenine dinucleotide phosphate - reduced <-> 2-C-methyl-D-erythritol 4-phosphate + Nicotinamide adenine dinucleotide phosphate  (cytosol)
   Genes: F948_RS06415 or WP_004961694.1

3. 2-C-methyl-D-erythritol 4-phosphate cytidylyltransferase (MEPCT), EC 2.7.7.60
   2-C-methyl-D-erythritol 4-phosphate + CTP + proton -> 4-(cytidine 5-diphospho)-2-C-methyl-D-erythritol + Diphosphate  (cytosol)
   Genes: WP_004962028.1 or F948_RS07120

4. 4-(cytidine 5-diphospho)-2-C-methyl-D-erythritol kinase (CDPMEK), EC 2.7.1.148
   4-(cytidine 5-diphospho)-2-C-methyl-D-erythritol + ATP -> 2-phospho-4-(cytidine 5-diphospho)-2-C-methyl-D-erythritol + ADP + proton  (cytosol)
   Genes: F948_RS03700

5. 2-C-methyl-D-erythritol 2,4-cyclodiphosphate synthase (MECDPS), EC 4.6.1.12
   2-phospho-4-(cytidine 5-diphospho)-2-C-methyl-D-erythritol -> 2-C-methyl-D-erythritol 2,4-cyclodiphosphate + CMP  (cytosol)
   Genes: (WP_004915605.1 or F948_RS06360) or WP_004962768.1

6. 2C-methyl-D-erythritol 2,4 cyclodiphosphate dehydratase (MECDPDH2), EC 1.17.7.1
   2-C-methyl-D-erythritol 2,4-cyclodiphosphate + Nicotinamide adenine dinucleotide - reduced -> 1-hydroxy-2-methyl-2-(E)-butenyl 4-diphosphate + Water + Nicotinamide adenine dinucleotide  (cytosol)
   Genes: F948_RS11805

7. 1-hydroxy-2-methyl-2-(E)-butenyl 4-diphosphate reductase (dmpp) (DMPPS), EC 1.17.1.2
   1-hydroxy-2-methyl-2-(E)-butenyl 4-diphosphate + proton + Nicotinamide adenine dinucleotide - reduced -> Dimethylallyl diphosphate + Water + Nicotinamide adenine dinucleotide  (cytosol)
   Genes: F948_RS12895 or WP_004909571.1

8. Dimethylallyl-diphosphate:aspulvinone-E dimethylallyltransferase (DMADPMAT)
   Aspulvinone E + 2 Dimethylallyl diphosphate <-> Aspulvinone H + 2 Diphosphate  (cytosol)
   Genes: F948_RS09315

9. 4-hydroxy-3-methylbut-2-enyl diphosphate reductase (NADP), reversible (DMPPS2r), EC 1.17.1.2
   1-hydroxy-2-methyl-2-(E)-butenyl 4-diphosphate + proton + Nicotinamide adenine dinucleotide phosphate - reduced <-> Dimethylallyl diphosphate + Water + Nicotinamide adenine dinucleotide phosphate  (cytosol)
   Genes: WP_004909571.1 or F948_RS12895

10. dimethylallyl-diphosphate:leachianone-G 2-dimethylallyltransferase (LCNGDMAT)
   Dimethylallyl diphosphate + Leachianone G <-> Diphosphate + Sophoraflavanone G  (cytosol)
   Genes: F948_RS08885

11. 1-hydroxy-2-methyl-2-(E)-butenyl 4-diphosphate reductase (ipdp) (IPDPS), EC 1.17.1.2
   1-hydroxy-2-methyl-2-(E)-butenyl 4-diphosphate + proton + Nicotinamide adenine dinucleotide - reduced -> Water + Isopentenyl diphosphate + Nicotinamide adenine dinucleotide  (cytosol)
   Genes: WP_004909571.1 or F948_RS12895

12. all-trans-Heptaprenyltransferase (HETT), EC 2.5.1.90
   all-trans-Heptaprenyl diphosphate + Isopentenyl diphosphate -> all-trans-Octaprenyl diphosphate + Diphosphate  (cytosol)

13. trans-hexaprenyltranstransferase (HEXTT), EC 2.5.1.30
   all-trans-Hexaprenyl diphosphate + Isopentenyl diphosphate -> all-trans-Heptaprenyl diphosphate + Diphosphate  (cytosol)

14. Hexaprenyl-pyrophosphate-synthase (IPFPHS), EC 2.5.1.83
   Farnesyl diphosphate + 3 Isopentenyl diphosphate -> all-trans-Hexaprenyl diphosphate + 3 Diphosphate  (cytosol)

15. isopentenyl-diphosphateNAD(P)+ oxidoreductase (IPDPS2), EC 1.17.1.2
   1-hydroxy-2-methyl-2-(E)-butenyl 4-diphosphate + proton + Nicotinamide adenine dinucleotide phosphate - reduced -> Water + Isopentenyl diphosphate + Nicotinamide adenine dinucleotide phosphate  (cytosol)
   Genes: F948_RS12895 or WP_004909571.1

16. S-prenyl-L-cysteine:oxygen oxidoreductase (PCYSOR)
   Water + O2 + Prenyl-L-cysteine -> L-cysteine + Hydrogen peroxide + Prenal  (cytosol)
   Genes: msrA

17. solanesyl-diphosphate:4-hydroxybenzoate nonaprenyltransferase (SDPNPT)
   4-hydroxybenzoate + all-trans-Nonaprenyl diphosphate; solanesyl diphosphate <-> Nonaprenyl-4-hydroxybenzoate + Diphosphate  (cytosol)
   Genes: F948_RS09315

Genes: F948_RS03700, F948_RS09315, F948_RS12895, WP_004909571.1, F948_RS06415, WP_004961694.1, 1217664.3.2532.peg, F948_RS08885, F948_RS11805, WP_004915605.1, F948_RS06360, WP_004962768.1, WP_004962028.1, F948_RS07120, msrA